A KEGG organism pathway
Organism: Enterobacter cloacae ECNIH5 (Prokaryotes > Bacteria > Enterobacteria > Enterobacter)
Genes are placed on KEGG's reference pathway by orthology. The organism may not use every step.

## Reactions
* L-Arginine <=> D-Arginine (R00567, EC 5.1.1.10). Catalysed by amino-acid racemase: ECNIH5_17320.
* L-Alanine <=> D-Alanine (R00401, EC 5.1.1.1). Catalysed by alanine racemase: alr (ECNIH5_01735), ECNIH5_12595.
* D-Alanine => D-Alanyl-D-alanine. ATP + 2 D-Alanine <=> ADP + Orthophosphate + D-Alanyl-D-alanine (R01150, EC 6.3.2.4). Catalysed by D-alanine-D-alanine ligase: ddl (ECNIH5_03680), ECNIH5_04690.
* L-Glutamine <=> D-Glutamine (R00579, EC 5.1.1.10). Catalysed by amino-acid racemase: ECNIH5_17320.
* D-Glutamine => D-Glutamate. D-Glutamine + H2O <=> D-Glutamate + Ammonia (R01579, EC 3.5.1.2). Catalysed by glutaminase: ECNIH5_11215.
* D-Glutamate => UDP-N-acetylmuramoyl-L-alanyl-D-glutamate. ATP + UDP-N-acetylmuramoyl-L-alanine + D-Glutamate <=> ADP + Orthophosphate + UDP-N-acetylmuramoyl-L-alanyl-D-glutamate (R02783, EC 6.3.2.9). Catalysed by UDP-N-acetylmuramoylalanine--D-glutamate ligase: murD (ECNIH5_03660).
* N-Acetyl-D-glutamate <=> N-Acetyl-L-glutamate (R13097, EC 5.1.1.25). Catalysed by L-Ala-D/L-Glu epimerase / N-acetyl-D-glutamate racemase: ECNIH5_10335.
* L-Glutamate <=> D-Glutamate (R00260, EC 5.1.1.3). Catalysed by glutamate racemase: ECNIH5_21345.
* L-Serine <=> D-Serine (R00589, EC 5.1.1.10). Catalysed by amino-acid racemase: ECNIH5_17320.
* D-Serine <=> Pyruvate. D-Serine <=> Pyruvate + Ammonia (R00221, EC 4.3.1.18). Catalysed by D-serine dehydratase: ECNIH5_00335.
* L-Ornithine <=> D-Ornithine (R00672, EC 5.1.1.10). Catalysed by amino-acid racemase: ECNIH5_17320.
* D-Phenylalanine => Phenylpyruvate. D-Phenylalanine + H2O + Quinone <=> Phenylpyruvate + Ammonia + Hydroquinone (R01374, EC 1.4.5.1). Catalysed by D-amino-acid dehydrogenase: ECNIH5_12600.
* L-Cysteine <=> D-Cysteine (R00903, EC 5.1.1.10). Catalysed by amino-acid racemase: ECNIH5_17320.
* D-Cysteine => Pyruvate. D-Cysteine + H2O <=> Hydrogen sulfide + Ammonia + Pyruvate (R01874, EC 4.4.1.15). Catalysed by D-cysteine desulfhydrase: ECNIH5_13490.
* LL-2,6-Diaminoheptanedioate <=> meso-2,6-Diaminoheptanedioate (R02735, EC 5.1.1.7). Catalysed by diaminopimelate epimerase: dapF (ECNIH5_01095).
* meso-2,6-Diaminoheptanedioate => L-Lysine. meso-2,6-Diaminoheptanedioate <=> L-Lysine + CO2 (R00451, EC 4.1.1.20). Catalysed by diaminopimelate decarboxylase: ECNIH5_17310.
* L-Lysine <=> D-Lysine (R00460, EC 5.1.1.10). Catalysed by amino-acid racemase: ECNIH5_17320.

This pathway is D-Amino acid metabolism - Enterobacter cloacae ECNIH5.
KEGG pathway ecli00470
Class: Metabolism > Metabolism of other amino acids
